MapMan bin: RNA biosynthesis > organelle machinery > RNA polymerase activities > plastid-encoded RNA polymerase (PEP) complex > essential co-factor components > component PAP2/TAC2
Species: Calamus simplicifolius
Database: MapMan bin assignment (PLAZA 5.0)
Identifier: 15.6.1.2.2.2
Parent bin: RNA biosynthesis > organelle machinery > RNA polymerase activities > plastid-encoded RNA polymerase (PEP) complex > essential co-factor components

Genes assigned to this bin (1):
- CALSI_Maker00010429
